A KEGG organism pathway
Organism: Propithecus coquereli (Coquerel's sifaka) (Eukaryotes > Animals > Mammals > Primates)
The steps and any description are KEGG's general ones. This genome's genes are matched to them by orthology.

Reactions:
- L-Tyrosine => L-Tyrosyl-tRNA(Tyr). ATP + L-Tyrosine + tRNA(Tyr) <=> AMP + Diphosphate + L-Tyrosyl-tRNA(Tyr) (R02918, EC 6.1.1.1). Catalysed by tyrosyl-tRNA synthetase: YARS2 (105807584), YARS1 (105808600).
- L-Alanine => L-Alanyl-tRNA. ATP + L-Alanine + tRNA(Ala) <=> AMP + Diphosphate + L-Alanyl-tRNA (R03038, EC 6.1.1.7). Catalysed by alanyl-tRNA synthetase: AARS2 (105807511), AARS1 (105808011).
- L-Arginine => L-Arginyl-tRNA(Arg). ATP + L-Arginine + tRNA(Arg) <=> AMP + Diphosphate + L-Arginyl-tRNA(Arg) (R03646, EC 6.1.1.19). Catalysed by arginyl-tRNA synthetase: RARS2 (105805342), RARS1 (105819497).
- L-Asparagine => L-Asparaginyl-tRNA(Asn). ATP + L-Asparagine + tRNA(Asn) <=> AMP + Diphosphate + L-Asparaginyl-tRNA(Asn) (R03648, EC 6.1.1.22). Catalysed by asparaginyl-tRNA synthetase: NARS2 (105815757), NARS1 (105816347).
- L-Asparaginyl-tRNA(Asn) => L-Aspartyl-tRNA(Asn). L-Asparaginyl-tRNA(Asn) + L-Glutamate + Orthophosphate + ADP <=> L-Aspartyl-tRNA(Asn) + L-Glutamine + ATP + H2O (R04212, EC 6.3.5.6). Catalysed by aspartyl-tRNA(Asn)/glutamyl-tRNA(Gln) amidotransferase subunit A: 105807107, QRSL1 (105815870); aspartyl-tRNA(Asn)/glutamyl-tRNA(Gln) amidotransferase subunit B: GATB (105822949); aspartyl-tRNA(Asn)/glutamyl-tRNA(Gln) amidotransferase subunit C: GATC (105815075).
- L-Cysteine => L-Cysteinyl-tRNA(Cys). ATP + L-Cysteine + tRNA(Cys) <=> AMP + Diphosphate + L-Cysteinyl-tRNA(Cys) (R03650, EC 6.1.1.16). Catalysed by cysteinyl-tRNA synthetase: CARS2 (105805129), CARS1 (105827381).
- L-Glutamine => Glutaminyl-tRNA. ATP + L-Glutamine + tRNA(Gln) <=> AMP + Diphosphate + Glutaminyl-tRNA (R03652, EC 6.1.1.18). Catalysed by glutaminyl-tRNA synthetase: QARS1 (105819780).
- Glutaminyl-tRNA => L-Glutamyl-tRNA(Gln). Glutaminyl-tRNA + L-Glutamate + Orthophosphate + ADP <=> L-Glutamyl-tRNA(Gln) + L-Glutamine + ATP + H2O (R03905, EC 6.3.5.7). Catalysed by aspartyl-tRNA(Asn)/glutamyl-tRNA(Gln) amidotransferase subunit A: 105807107, QRSL1; aspartyl-tRNA(Asn)/glutamyl-tRNA(Gln) amidotransferase subunit B: GATB; aspartyl-tRNA(Asn)/glutamyl-tRNA(Gln) amidotransferase subunit C: GATC.
- Glycine => Glycyl-tRNA(Gly). ATP + Glycine + tRNA(Gly) <=> AMP + Diphosphate + Glycyl-tRNA(Gly) (R03654, EC 6.1.1.14). Catalysed by glycyl-tRNA synthetase: GARS1 (105807323).
- L-Histidine => L-Histidyl-tRNA(His). ATP + L-Histidine + tRNA(His) <=> AMP + Diphosphate + L-Histidyl-tRNA(His) (R03655, EC 6.1.1.21). Catalysed by histidyl-tRNA synthetase: HARS1 (105824028), HARS2 (105824029).
- L-Isoleucine => L-Isoleucyl-tRNA(Ile). ATP + L-Isoleucine + tRNA(Ile) <=> AMP + Diphosphate + L-Isoleucyl-tRNA(Ile) (R03656, EC 6.1.1.5). Catalysed by isoleucyl-tRNA synthetase: IARS2 (105814631), IARS1 (105816411).
- L-Leucine => L-Leucyl-tRNA. ATP + L-Leucine + tRNA(Leu) <=> AMP + Diphosphate + L-Leucyl-tRNA (R03657, EC 6.1.1.4). Catalysed by leucyl-tRNA synthetase: LARS1 (105821538), LARS2 (105824653).
- L-Lysine => L-Lysyl-tRNA. ATP + L-Lysine + tRNA(Lys) <=> AMP + Diphosphate + L-Lysyl-tRNA (R03658, EC 6.1.1.6). Catalysed by lysyl-tRNA synthetase, class II: KARS1 (105807979).
- L-Methionine => L-Methionyl-tRNA. ATP + L-Methionine + tRNA(Met) <=> AMP + Diphosphate + L-Methionyl-tRNA (R03659, EC 6.1.1.10). Catalysed by methionyl-tRNA synthetase: MARS2 (105808083), MARS1 (105816313).
- L-Methionyl-tRNA + 10-Formyltetrahydrofolate <=> Tetrahydrofolate + N-Formylmethionyl-tRNA (R03940, EC 2.1.2.9). Catalysed by methionyl-tRNA formyltransferase: MTFMT (105810795).
- L-Phenylalanine => L-Phenylalanyl-tRNA(Phe). ATP + L-Phenylalanine + tRNA(Phe) <=> AMP + Diphosphate + L-Phenylalanyl-tRNA(Phe) (R03660, EC 6.1.1.20). Catalysed by phenylalanyl-tRNA synthetase alpha chain: FARSA (105807889), FARS2 (105812529).
- L-Proline => L-Prolyl-tRNA(Pro). ATP + L-Proline + tRNA(Pro) <=> AMP + Diphosphate + L-Prolyl-tRNA(Pro) (R03661, EC 6.1.1.15). Catalysed by prolyl-tRNA synthetase: PARS2 (105806304); bifunctional glutamyl/prolyl-tRNA synthetase: EPRS1 (105814622).
- L-Serine => L-Seryl-tRNA(Ser). ATP + L-Serine + tRNA(Ser) <=> AMP + Diphosphate + L-Seryl-tRNA(Ser) (R03662, EC 6.1.1.11). Catalysed by seryl-tRNA synthetase: SARS1 (105813748), SARS2 (105820569).
- L-Threonine => L-Threonyl-tRNA(Thr). ATP + L-Threonine + tRNA(Thr) <=> AMP + Diphosphate + L-Threonyl-tRNA(Thr) (R03663, EC 6.1.1.3). Catalysed by threonyl-tRNA synthetase: TARS1 (105807194), TARS3 (105808930), TARS2 (105821974).
- L-Tryptophan => L-Tryptophanyl-tRNA(Trp). ATP + L-Tryptophan + tRNA(Trp) <=> AMP + Diphosphate + L-Tryptophanyl-tRNA(Trp) (R03664, EC 6.1.1.2). Catalysed by tryptophanyl-tRNA synthetase: WARS2 (105809594), WARS1 (105814970).
- L-Valine => L-Valyl-tRNA(Val). ATP + L-Valine + tRNA(Val) <=> AMP + Diphosphate + L-Valyl-tRNA(Val) (R03665, EC 6.1.1.9). Catalysed by valyl-tRNA synthetase: VARS2 (105817312), VARS1 (105817881).
- L-Aspartate => L-Aspartyl-tRNA(Asp). tRNA(Asp) + L-Aspartate + ATP <=> L-Aspartyl-tRNA(Asp) + Diphosphate + AMP (R05577, EC 6.1.1.12). Catalysed by aspartyl-tRNA synthetase: DARS2 (105821097); aspartyl-tRNA synthetase: DARS1 (105815377).
- L-Glutamate => L-Glutamyl-tRNA(Glu). tRNA(Glu) + L-Glutamate + ATP <=> L-Glutamyl-tRNA(Glu) + Diphosphate + AMP (R05578, EC 6.1.1.17). Catalysed by glutamyl-tRNA synthetase: EARS2 (105810925); bifunctional glutamyl/prolyl-tRNA synthetase: EPRS1.
- L-Serine => L-Seryl-tRNA(Sec). ATP + L-Serine + tRNA(Sec) <=> AMP + Diphosphate + L-Seryl-tRNA(Sec) (R08218, EC 6.1.1.11). Catalysed by seryl-tRNA synthetase: SARS1, SARS2.
- L-Seryl-tRNA(Sec) => O-Phosphoseryl-tRNA(Sec). L-Seryl-tRNA(Sec) + ATP <=> O-Phosphoseryl-tRNA(Sec) + ADP (R08223, EC 2.7.1.164). Catalysed by O-phosphoseryl-tRNA(Sec) kinase: PSTK (105808713).
- O-Phosphoseryl-tRNA(Sec) => L-Selenocysteinyl-tRNA(Sec). O-Phosphoseryl-tRNA(Sec) + Selenophosphoric acid + H2O <=> L-Selenocysteinyl-tRNA(Sec) + 2 Orthophosphate (R08224, EC 2.9.1.2). Catalysed by O-phospho-L-seryl-tRNASec:L-selenocysteinyl-tRNA synthase: SEPSECS (105826247).

Other genes on the map:
- KEG82_t08 (64987915): tRNA Ala [K14218]
- KEG82_t09 (64987916): tRNA Asn [K14220]
- KEG82_t13 (64987919): tRNA Asp [K14221]
- KEG82_t10 (64987917): tRNA Cys [K14222]
- KEG82_t05 (64987913): tRNA Gln [K14223]
- KEG82_t20 (64987908): tRNA Glu [K14224]
- KEG82_t17 (64987907): tRNA His [K14226]
- KEG82_t04 (64987904): tRNA Ile [K14227]
- KEG82_t01 (64987923): tRNA Phe [K14231]
- KEG82_t22 (64987922): tRNA Pro [K14232]
- KEG82_t07 (64987905): tRNA Trp [K14235]
- KEG82_t11 (64987918): tRNA Tyr [K14236]

The pathway described above: Aminoacyl-tRNA biosynthesis - Propithecus coquereli (Coquerel's sifaka)
KEGG pathway pcoq00970
Class: Genetic Information Processing > Translation
